Pyrimidine biosynthesis in Dehalococcoides mccartyi 195

Genome GCF_000011905.1 (Chloroflexota); 9 of 10 orthologous groups present.

- PyrB, Asparta (COG0540; Hte carbamoyltransferase, catalytic subunit): DET_RS06185 (WP_010936889.1, 331 aa)
- AllB, Dihydroorotase (COG0044; EC 3.5.2.3): DET_RS06190 (WP_010936890.1, 427 aa)
- PyrD, Dihydroorotate dehydrogenase (COG0167; EC 1.3.5.2): DET_RS07025 (WP_010937060.1, 310 aa)
- PyrE, Orotate phosphoribosyltransferase (COG0461; EC 2.4.2.10): DET_RS06160 (WP_010936883.1, 187 aa)
- PyrF, Orotidine-5'-phosphate decarboxylase (COG0284; EC 4.1.1.23): DET_RS00060 (WP_010935823.1, 270 aa)
- Adk, Adenylate kinase (COG0563; EC 2.7.4.3): DET_RS02660 (WP_010936272.1, 216 aa)
- PyrH, Uridylate kinase (COG0528; EC 2.7.4.22): DET_RS02090 (WP_010936154.1, 241 aa)
- Ndk, Nucleoside diphosphate kinase (COG0105; EC 2.7.4.6): DET_RS02175 (WP_010936172.1, 142 aa)
- PyrG, CTP synthase (UTP-ammonia lyase) (COG0504; EC 6.3.4.2): DET_RS07210 (WP_010937095.1, 544 aa)
Not found in this genome: PyrC (COG0418)
